Urate degradation in Chromohalobacter israelensis DSM 3043

Class: Purine metabolism. Proteins placed by automatic annotation (unreviewed entries).

Sub-pathway: (S)-allantoin from urate
Step 3 of 3: 2-oxo-4-hydroxy-4-carboxy-5-ureidoimidazoline decarboxylase (EC 4.1.1.97). Genes: Csal_0067 (Q1R1H7)
  5-hydroxy-2-oxo-4-ureido-2,5-dihydro-1H-imidazole-5-carboxylate + H(+) = (S)-allantoin + CO2 [RHEA:26301]
